Alanine, aspartate and glutamate metabolism in Tetrapisispora phaffii
Subsystem of ecModel_batch (Yeast-Species-GEMs, ec_Tetrapisispora_phaffii_GEM), a genome-scale metabolic model of Tetrapisispora phaffii. It holds 41 reactions and 23 genes.

reaction | equation | compartment | EC | gene rule | PMID
r_0156: alanine glyoxylate aminotransferase | glyoxylate + L-alanine → L-glycine + pyruvate | cytoplasm | 2.6.1.44 | AGX1 [I2H7C6_TETBL] | -
r_0151No1: adenylosuccinate lyase (AICAR) (No1) | 5'-phosphoribosyl-4-(N-succinocarboxamide)-5-aminoimidazole + 0.00015964 prot_I2GWW9 → AICAR + fumarate | cytoplasm | - | ADE13 [I2GWW9_TETBL] | -
r_0207_REV: argininosuccinate lyase (reversible) | fumarate + L-arginine → (N(omega)-L-arginino)succinic acid | cytoplasm | 4.3.2.1 | ARG4 [YHR018C] | -
r_0207: argininosuccinate lyase | (N(omega)-L-arginino)succinic acid → fumarate + L-arginine | cytoplasm | 4.3.2.1 | ARG4 [YHR018C] | -
r_0152_REVNo1: adenylosuccinate lyase (reversible) (No1) | AMP + fumarate + 0.00015964 prot_I2GWW9 → adenylo-succinate | cytoplasm | - | ADE13 [I2GWW9_TETBL] | -
r_0152No1: adenylosuccinate lyase (No1) | adenylo-succinate + 0.00015964 prot_I2GWW9 → AMP + fumarate | cytoplasm | - | ADE13 [I2GWW9_TETBL] | -
r_0208_REV: argininosuccinate synthase (reversible) | (N(omega)-L-arginino)succinic acid + AMP + diphosphate + H+ → ATP + L-aspartate + L-citrulline | cytoplasm | 6.3.4.5 | ARG1 [I2H1W7_TETBL] | -
r_0208: argininosuccinate synthase | ATP + L-aspartate + L-citrulline → (N(omega)-L-arginino)succinic acid + AMP + diphosphate + H+ | cytoplasm | 6.3.4.5 | ARG1 [I2H1W7_TETBL] | -
r_0211: asparagine synthase (glutamine-hydrolysing) | ATP + H2O + L-aspartate + L-glutamine → AMP + diphosphate + H+ + L-asparagine + L-glutamate | cytoplasm | 6.3.5.4 | ASN2 [YGR124W] or ASN1 [I2H1I8_TETBL] | -
r_0679: L-asparaginase | H2O + L-asparagine → ammonium + L-aspartate | cytoplasm | 3.5.1.1 | ASP1 [I2GVG3_TETBL] | -
r_0214: aspartate carbamoyltransferase | carbamoyl phosphate + L-aspartate → H+ + N-carbamoyl-L-aspartate + phosphate | cytoplasm | 2.1.3.2, 6.3.5.5 | URA2 [I2H617_TETBL] | -
r_0153No1: adenylosuccinate synthase (No1) | GTP + IMP + L-aspartate + 5.0505e-05 prot_I2H6H2 → adenylo-succinate + GDP + 2 H+ + phosphate | cytoplasm | - | ADE12 [I2H6H2_TETBL] | -
arm_r_0216: aspartate transaminase (arm) | 2-oxoglutarate + L-aspartate → pmet_r_0216 | cytoplasm | - | AAT2 [I2H048_TETBL] or AAT1 [I2H8S6_TETBL] | -
r_0216No1: aspartate transaminase (No1) | pmet_r_0216 + 8.6266e-07 prot_I2H048 → L-glutamate + oxaloacetate | cytoplasm | - | AAT2 [I2H048_TETBL] | -
r_0470No1: glutamate dehydrogenase (NAD) (No1) | H2O + L-glutamate + NAD + 1.1574e-05 prot_I2GXR7 → 2-oxoglutarate + ammonium + H+ + NADH | cytoplasm | - | GDH2 [I2GXR7_TETBL] | -
r_0471: glutamate dehydrogenase (NADP) | 2-oxoglutarate + ammonium + H+ + NADPH → H2O + L-glutamate + NADP(+) | cytoplasm | 1.4.1.4 | GDH3 [I2H5S0_TETBL] or GDH1 [YOR375C] | -
r_0476No1: glutamine synthetase (No1) | ammonium + ATP + L-glutamate + 3.9124e-05 prot_I2H8P2 → ADP + H+ + L-glutamine + phosphate | cytoplasm | - | GLN1 [I2H8P2_TETBL] | -
r_0250: carbamoyl-phosphate synthase (glutamine-hydrolysing) | 2 ATP + bicarbonate + H2O + L-glutamine → 2 ADP + carbamoyl phosphate + 2 H+ + L-glutamate + phosphate | cytoplasm | 2.1.3.2, 6.3.5.5 | URA2 [I2H617_TETBL] and CPA2 [YJR109C] and CPA1 [I2H2I8_TETBL] | -
arm_r_0216_REV: aspartate transaminase (reversible) (arm) | L-glutamate + oxaloacetate → pmet_r_0216_REV | cytoplasm | - | AAT2 [I2H048_TETBL] or AAT1 [I2H8S6_TETBL] | -
r_0216_REVNo1: aspartate transaminase (reversible) (No1) | 4.8393e-07 prot_I2H048 + pmet_r_0216_REV → 2-oxoglutarate + L-aspartate | cytoplasm | - | AAT2 [I2H048_TETBL] | -
r_0472: glutamate synthase (NADH2) | 2-oxoglutarate + H+ + L-glutamine + NADH → 2 L-glutamate + NAD | cytoplasm | 1.4.1.14 | GLT1 [I2GX46_TETBL] | -
r_0681No1: L-erythro-4-hydroxyglutamate:2-oxoglutarate aminotransferase (No1) | 2-oxoglutarate + erythro-4-hydroxy-L-glutamic acid + 8.6266e-07 prot_I2H048 → 4-hydroxy-2-oxoglutarate + L-glutamate | cytoplasm | - | AAT2 [I2H048_TETBL] | -
r_0216_REVNo2: aspartate transaminase (reversible) (No2) | 4.8393e-07 prot_I2H8S6 + pmet_r_0216_REV → 2-oxoglutarate + L-aspartate | cytoplasm | - | AAT1 [I2H8S6_TETBL] | -
r_0477: glutamine-fructose-6-phosphate transaminase | D-fructose 6-phosphate + L-glutamine → alpha-D-glucosamine 6-phosphate + L-glutamate | cytoplasm | 2.6.1.16 | GFA1 [Tetrapisispora_blattae@Seq_767] | -
r_0915No1: phosphoribosylpyrophosphate amidotransferase (No1) | H2O + L-glutamine + PRPP + 0.0023148 prot_I2H288 → 5-phosphoribosylamine + diphosphate + L-glutamate | cytoplasm | - | ADE4 [I2H288_TETBL] | -
r_1023No1: succinate-semialdehyde dehydrogenase (NADP) (No1) | H2O + NADP(+) + succinic semialdehyde + 1.5783e-06 prot_I2H5F0 → 2 H+ + NADPH + succinate | cytoplasm | - | UGA2 [I2H5F0_TETBL] | -
r_0216No2: aspartate transaminase (No2) | pmet_r_0216 + 8.6266e-07 prot_I2H8S6 → L-glutamate + oxaloacetate | cytoplasm | - | AAT1 [I2H8S6_TETBL] | -
r_0674: L-alanine transaminase | 2-oxoglutarate + L-alanine → L-glutamate + pyruvate | mitochondrion | 2.6.1.2 | ALT1 [I2H643_TETBL] | -
r_0674_REV: L-alanine transaminase (reversible) | L-glutamate + pyruvate → 2-oxoglutarate + L-alanine | mitochondrion | 2.6.1.2 | ALT1 [I2H643_TETBL] | -
r_0682No1: L-erythro-4-hydroxyglutamate:2-oxoglutarate aminotransferase (No1) | 2-oxoglutarate [mitochondrion] + erythro-4-hydroxy-L-glutamic acid [mitochondrion] + 8.6266e-07 prot_I2H8S6 [cytoplasm] → 4-hydroxy-2-oxoglutarate [mitochondrion] + L-glutamate [mitochondrion] | several | - | AAT1 [I2H8S6_TETBL] | -
r_0217No1: aspartate transaminase (No1) | L-glutamate [mitochondrion] + oxaloacetate [mitochondrion] + 4.8393e-07 prot_I2H8S6 [cytoplasm] → 2-oxoglutarate [mitochondrion] + L-aspartate [mitochondrion] | several | - | AAT1 [I2H8S6_TETBL] | -
r_0012_REVNo1: 1-pyrroline-5-carboxylate dehydrogenase (reversible) (No1) | H+ [mitochondrion] + L-glutamate [mitochondrion] + NADH [mitochondrion] + 0.00018519 prot_I2H181 [cytoplasm] → 1-pyrroline-5-carboxylate [mitochondrion] + 2 H2O [mitochondrion] + NAD [mitochondrion] | several | - | PUT2 [I2H181_TETBL] | -
r_0012No1: 1-pyrroline-5-carboxylate dehydrogenase (No1) | 1-pyrroline-5-carboxylate [mitochondrion] + 2 H2O [mitochondrion] + NAD [mitochondrion] + 0.00018519 prot_I2H181 [cytoplasm] → H+ [mitochondrion] + L-glutamate [mitochondrion] + NADH [mitochondrion] | several | - | PUT2 [I2H181_TETBL] | -
r_0218No1: aspartate transaminase (No1) | 2-oxoglutarate [peroxisome] + L-aspartate [peroxisome] + 8.6266e-07 prot_I2H048 [cytoplasm] → L-glutamate [peroxisome] + oxaloacetate [peroxisome] | several | - | AAT2 [I2H048_TETBL] | -
r_1065No1: tyrosine transaminase (No1) | 3-(4-hydroxyphenyl)pyruvate [peroxisome] + L-glutamate [peroxisome] + 1.9841e-05 prot_I2H048 [cytoplasm] → 2-oxoglutarate [peroxisome] + L-tyrosine [peroxisome] | several | - | AAT2 [I2H048_TETBL] | -
r_0683No1: L-erythro-4-hydroxyglutamate:2-oxoglutarate aminotransferase (No1) | 2-oxoglutarate [peroxisome] + erythro-4-hydroxy-L-glutamic acid [peroxisome] + 8.6266e-07 prot_I2H048 [cytoplasm] → 4-hydroxy-2-oxoglutarate [peroxisome] + L-glutamate [peroxisome] | several | - | AAT2 [I2H048_TETBL] | -
r_0218_REVNo1: aspartate transaminase (reversible) (No1) | L-glutamate [peroxisome] + oxaloacetate [peroxisome] + 4.8393e-07 prot_I2H048 [cytoplasm] → 2-oxoglutarate [peroxisome] + L-aspartate [peroxisome] | several | - | AAT2 [I2H048_TETBL] | -
r_0672No1: L-1-pyrroline-3-hydroxy-5-carboxylate dehydrogenase (No1) | 1-pyrroline-3-hydroxy-5-carboxylic acid [mitochondrion] + 2 H2O [mitochondrion] + NAD [mitochondrion] + 0.00018519 prot_I2H181 [cytoplasm] → erythro-4-hydroxy-L-glutamic acid [mitochondrion] + H+ [mitochondrion] + NADH [mitochondrion] | several | - | PUT2 [I2H181_TETBL] | -
r_0672_REVNo1: L-1-pyrroline-3-hydroxy-5-carboxylate dehydrogenase (reversible) (No1) | erythro-4-hydroxy-L-glutamic acid [mitochondrion] + H+ [mitochondrion] + NADH [mitochondrion] + 0.00018519 prot_I2H181 [cytoplasm] → 1-pyrroline-3-hydroxy-5-carboxylic acid [mitochondrion] + 2 H2O [mitochondrion] + NAD [mitochondrion] | several | - | PUT2 [I2H181_TETBL] | -
r_0673_REVNo1: L-4-hydroxyglutamate semialdehyde dehydrogenase (reversible) (No1) | erythro-4-hydroxy-L-glutamic acid [mitochondrion] + 2 H+ [mitochondrion] + NADH [mitochondrion] + 0.00018519 prot_I2H181 [cytoplasm] → H2O [mitochondrion] + L-4-hydroxyglutamic semialdehyde [mitochondrion] + NAD [mitochondrion] | several | - | PUT2 [I2H181_TETBL] | -
r_0673No1: L-4-hydroxyglutamate semialdehyde dehydrogenase (No1) | H2O [mitochondrion] + L-4-hydroxyglutamic semialdehyde [mitochondrion] + NAD [mitochondrion] + 0.00018519 prot_I2H181 [cytoplasm] → erythro-4-hydroxy-L-glutamic acid [mitochondrion] + 2 H+ [mitochondrion] + NADH [mitochondrion] | several | - | PUT2 [I2H181_TETBL] | -

Genes: AGX1, ARG4, ARG1, ASN2, ASN1, URA2, CPA2, CPA1, GDH3, GDH1, GLT1, GFA1, ALT1, ASP1, PUT2, ADE13, ADE12, AAT2, AAT1, GDH2, GLN1, ADE4, UGA2